L-arginine biosynthesis in Streptomyces globosus

Class: Amino-acid biosynthesis. Proteins placed by automatic annotation (unreviewed entries).

Sub-pathway: N(2)-acetyl-L-ornithine from L-glutamate
Step 1 of 4: amino-acid N-acetyltransferase (EC 2.3.1.1); glutamate N-acetyltransferase (EC 2.3.1.35). Genes: argJ (C0216_21315, A0A344U426)
  L-glutamate + acetyl-CoA = N-acetyl-L-glutamate + CoA + H(+) [RHEA:24292]
  N(2)-acetyl-L-ornithine + L-glutamate = N-acetyl-L-glutamate + L-ornithine [RHEA:15349]
Step 2 of 4: acetylglutamate kinase (EC 2.7.2.8). Genes: argB (C0216_10070, A0A344TYP0), argB (C0216_21310, A0A344U425)
  N-acetyl-L-glutamate + ATP = N-acetyl-L-glutamyl 5-phosphate + ADP [RHEA:14629]
Step 3 of 4: N-acetyl-gamma-glutamyl-phosphate reductase (EC 1.2.1.38). Genes: argC (C0216_10080, A0A344TYP2), argC (C0216_21320, A0A344U427)
  N-acetyl-L-glutamate 5-semialdehyde + phosphate + NADP(+) = N-acetyl-L-glutamyl 5-phosphate + NADPH + H(+) [RHEA:21588]
Step 4 of 4: acetylornithine transaminase (EC 2.6.1.11). Genes: argD (C0216_21305, A0A344U424)
  N(2)-acetyl-L-ornithine + 2-oxoglutarate = N-acetyl-L-glutamate 5-semialdehyde + L-glutamate [RHEA:18049]

Sub-pathway: carbamoyl phosphate from bicarbonate
Step 1 of 1: carbamoyl-phosphate synthase (glutamine-hydrolyzing) (EC 6.3.5.5). Genes: carA (C0216_20810, A0A344U3T9)
  hydrogencarbonate + L-glutamine + 2 ATP + H2O = carbamoyl phosphate + L-glutamate + 2 ADP + phosphate + 2 H(+) [RHEA:18633]
  L-glutamine + H2O = L-glutamate + NH4(+) [RHEA:15889]
Step 1 of 1: carbamoyl-phosphate synthase (glutamine-hydrolyzing) (EC 6.3.5.5); carbamoyl-phosphate synthase (ammonia) (EC 6.3.4.16). Genes: carB (C0216_20805, A0A344U3T8)
  hydrogencarbonate + L-glutamine + 2 ATP + H2O = carbamoyl phosphate + L-glutamate + 2 ADP + phosphate + 2 H(+) [RHEA:18633]
  hydrogencarbonate + NH4(+) + 2 ATP = carbamoyl phosphate + 2 ADP + phosphate + 2 H(+) [RHEA:18029]

Sub-pathway: L-arginine from L-ornithine and carbamoyl phosphate
Step 2 of 3: argininosuccinate synthase (EC 6.3.4.5). Genes: argG (C0216_21285, A0A344U420)
  L-citrulline + L-aspartate + ATP = 2-(N(omega)-L-arginino)succinate + AMP + diphosphate + H(+) [RHEA:10932]
Step 3 of 3: argininosuccinate lyase (EC 4.3.2.1). Genes: argH (C0216_21280, A0A344U419)
  2-(N(omega)-L-arginino)succinate = fumarate + L-arginine [RHEA:24020]

Not placed at a step:
Other members. Genes: argR (C0216_21300, A0A344U423), C0216_31650 (A0A344UAY9)
